A KEGG organism pathway
Organism: Bombus vancouverensis nearcticus (Eukaryotes > Animals > Insects > Hymenoptera)
Genes are placed on KEGG's reference pathway by orthology. The organism may not use every step.

Genes
* Lamp1 (117162321): lysosome-associated membrane glycoprotein 1 [K06528]
* 117157504: uncharacterized protein LOC117157504 isoform X1 [K06265]
* zip (117165181): myosin heavy chain, non-muscle isoform X1 [K10352]

Name of this pathway: Virion - Lassa virus and SFTS virus - Bombus vancouverensis nearcticus
KEGG pathway bvan03273
Class: Genetic Information Processing > Information processing in viruses
